# Xylene degradation - Brucella canis ATCC 23365
KEGG pathway bcs00622
Organism: Brucella canis ATCC 23365 (Prokaryotes > Bacteria > Alphaproteobacteria > Brucella)
The steps and any description are KEGG's general ones. This genome's genes are matched to them by orthology.
Class: Metabolism > Xenobiotics biodegradation and metabolism

[Reactions]
  4-Methylcatechol => 2-Hydroxy-5-methyl-cis,cis-muconic semialdehyde. 4-Methylcatechol + Oxygen <=> 2-Hydroxy-5-methyl-cis,cis-muconic semialdehyde (R05295, EC 1.13.11.2). Catalysed by catechol 2,3-dioxygenase: BCAN_A0861.
  2,3-Dihydroxytoluene => 2-Hydroxy-6-keto-2,4-heptadienoate. 2,3-Dihydroxytoluene + Oxygen <=> 2-Hydroxy-6-keto-2,4-heptadienoate (R04089, EC 1.13.11.2). Catalysed by catechol 2,3-dioxygenase: BCAN_A0861.
